3,4-dihydroxybenzoate biosynthesis in Colletotrichum salicis

Class: Aromatic compound metabolism. Proteins placed by automatic annotation (unreviewed entries).

Sub-pathway: 3,4-dihydroxybenzoate from 3-dehydroquinate
Step 1 of 2: 3-dehydroquinate dehydratase (EC 4.2.1.10). Genes: qutE (CSAL01_02740, A0A135V718)
  3-dehydroquinate = 3-dehydroshikimate + H2O [RHEA:21096]
